Protein lipoylation via endogenous pathway in Tamilnaduibacter salinus

Class: Protein modification. Proteins placed by automatic annotation (unreviewed entries).

Sub-pathway: protein N(6)-(lipoyl)lysine from octanoyl-[acyl-carrier-protein]
Step 1 of 2: lipoyl(octanoyl) transferase (EC 2.3.1.181). Genes: lipB (CF392_07780, A0A2A2I2Q7)
  octanoyl-[ACP] + L-lysyl-[protein] = N(6)-octanoyl-L-lysyl-[protein] + holo-[ACP] + H(+) [RHEA:17665]
Step 2 of 2: lipoyl synthase (EC 2.8.1.8). Genes: lipA (CF392_02150, A0A2A2I6Q3)
  [[Fe-S] cluster scaffold protein carrying a second [4Fe-4S](2+) cluster] + N(6)-octanoyl-L-lysyl-[protein] + 2 oxidized [2Fe-2S]-[ferredoxin] + 2 S-adenosyl-L-methionine + 4 H(+) = [[Fe-S] cluster scaffold protein] + N(6)-[(R)-dihydrolipoyl]-L-lysyl-[protein] + 4 Fe(3+) + 2 hydrogen sulfide + 2 5'-deoxyadenosine + 2 L-methionine + 2 reduced [2Fe-2S]-[ferredoxin] [RHEA:16585]
